One subsystem of EMBL GEMs Tatlockia micdadei ATCC 33218, a genome-scale metabolic model of Tatlockia micdadei ATCC 33218: 112 reactions and 41 genes.
The model file names no subsystems; reactions are grouped by the subsystem or pathway that their identifiers have in BiGG, VMH, KEGG or MetaCyc, so a group may be only a fragment of its pathway.

- Acetoacetyl-ACP + H+ + NADPH ⇌ (3R)-3-Hydroxyacyl-[acyl-carrier protein] + NADP+ in the cytosol. 3-oxoacyl-[acyl-carrier-protein] reductase (n-C4:0) (EC 1.1.1.100), encoded by WP_045098219.1 or WP_045098220.1 or WP_045099336.1.
- (3R)-3-Hydroxyacyl-[acyl-carrier protein] → But-2-enoyl-[acyl-carrier protein] + H2O in the cytosol. 3-hydroxyacyl-[acyl-carrier-protein] dehydratase (n-C4:0) (EC 4.2.1.58), encoded by WP_045098624.1.
- But-2-enoyl-[acyl-carrier protein] + H+ + NADH → Butyryl-ACP (n-C4:0ACP) + NAD+ in the cytosol. Enoyl-[acyl-carrier-protein] reductase (NADH) (n-C4:0) (EC 2.3.1.-), encoded by WP_045099781.1 or WP_045100042.1 or WP_045100213.1.
- Butyryl-ACP (n-C4:0ACP) + H+ + Malonyl-[acyl-carrier protein] → 3-Oxohexanoyl-[acyl-carrier protein] + Acyl carrier protein + CO2 in the cytosol. 3-oxoacyl-[acyl-carrier-protein] synthase (n-C6:0) (EC 2.3.1.86), encoded by WP_045098346.1 or WP_045099334.1.
- 3-Oxohexanoyl-[acyl-carrier protein] + H+ + NADPH ⇌ (R)-3-Hydroxyhexanoyl-[acyl-carrier protein] + NADP+ in the cytosol. 3-oxoacyl-[acyl-carrier-protein] reductase (n-C6:0) (EC 2.3.1.86), encoded by WP_045098219.1 or WP_045098220.1 or WP_045099336.1.
- (R)-3-Hydroxyhexanoyl-[acyl-carrier protein] → H2O + Trans-Hex-2-enoyl-[acyl-carrier protein] in the cytosol. 3-hydroxyacyl-[acyl-carrier-protein] dehydratase (n-C6:0) (EC 4.2.1.59), encoded by WP_045098624.1.
- H+ + NADH + Trans-Hex-2-enoyl-[acyl-carrier protein] → Hexanoyl-ACP (n-C6:0ACP) + NAD+ in the cytosol. Enoyl-[acyl-carrier-protein] reductase (NADH) (n-C6:0) (EC 2.3.1.-), encoded by WP_045099781.1 or WP_045100042.1 or WP_045100213.1.
- H+ + Hexanoyl-ACP (n-C6:0ACP) + Malonyl-[acyl-carrier protein] → 3-Oxooctanoyl-[acyl-carrier protein] + Acyl carrier protein + CO2 in the cytosol. 3-oxoacyl-[acyl-carrier-protein] synthase (n-C8:0) (EC 2.3.1.86), encoded by WP_045098346.1 or WP_045099334.1.
- 3-Oxooctanoyl-[acyl-carrier protein] + H+ + NADPH ⇌ (R)-3-Hydroxyoctanoyl-[acyl-carrier protein] + NADP+ in the cytosol. 3-oxoacyl-[acyl-carrier-protein] reductase (n-C8:0) (EC 2.3.1.86), encoded by WP_045098219.1 or WP_045098220.1 or WP_045099336.1.
- (R)-3-Hydroxyoctanoyl-[acyl-carrier protein] → H2O + Trans-Oct-2-enoyl-[acyl-carrier protein] in the cytosol. 3-hydroxyacyl-[acyl-carrier-protein] dehydratase (n-C8:0) (EC 4.2.1.59), encoded by WP_045098624.1.
- H+ + NADH + Trans-Oct-2-enoyl-[acyl-carrier protein] → NAD+ + Octanoyl-ACP (n-C8:0ACP) in the cytosol. Enoyl-[acyl-carrier-protein] reductase (NADH) (n-C8:0) (EC 2.3.1.-), encoded by WP_045099781.1 or WP_045100042.1 or WP_045100213.1.
- H+ + Malonyl-[acyl-carrier protein] + Octanoyl-ACP (n-C8:0ACP) → 3-Oxodecanoyl-[acyl-carrier protein] + Acyl carrier protein + CO2 in the cytosol. 3-oxoacyl-[acyl-carrier-protein] synthase (n-C10:0) (EC 2.3.1.86), encoded by WP_045098346.1 or WP_045099334.1.
- 3-Oxodecanoyl-[acyl-carrier protein] + H+ + NADPH ⇌ (R)-3-Hydroxydecanoyl-[acyl-carrier protein] + NADP+ in the cytosol. 3-oxoacyl-[acyl-carrier-protein] reductase (n-C10:0) (EC 2.3.1.86), encoded by WP_045098219.1 or WP_045098220.1 or WP_045099336.1.
- (R)-3-Hydroxydecanoyl-[acyl-carrier protein] → H2O + Trans-Dec-2-enoyl-[acyl-carrier protein] in the cytosol. 3-hydroxyacyl-[acyl-carrier-protein] dehydratase (n-C10:0) (EC 4.2.1.59), encoded by WP_045098624.1.
- H+ + NADH + Trans-Dec-2-enoyl-[acyl-carrier protein] → Decanoyl-ACP (n-C10:0ACP) + NAD+ in the cytosol. Enoyl-[acyl-carrier-protein] reductase (NADH) (n-C10:0) (EC 2.3.1.-), encoded by WP_045099781.1 or WP_045100042.1 or WP_045100213.1.
- Decanoyl-ACP (n-C10:0ACP) + H+ + Malonyl-[acyl-carrier protein] → 3-Oxododecanoyl-[acyl-carrier protein] + Acyl carrier protein + CO2 in the cytosol. 3-oxoacyl-[acyl-carrier-protein] synthase (n-C12:0) (EC 2.3.1.86), encoded by WP_045098346.1 or WP_045099334.1.
- 3-Oxododecanoyl-[acyl-carrier protein] + H+ + NADPH ⇌ (R)-3-Hydroxydodecanoyl-[acyl-carrier protein] + NADP+ in the cytosol. 3-oxoacyl-[acyl-carrier-protein] reductase (n-C12:0) (EC 2.3.1.86), encoded by WP_045098219.1 or WP_045098220.1 or WP_045099336.1.
- (R)-3-Hydroxydodecanoyl-[acyl-carrier protein] → H2O + Trans-Dodec-2-enoyl-[acyl-carrier protein] in the cytosol. 3-hydroxyacyl-[acyl-carrier-protein] dehydratase (n-C12:0) (EC 4.2.1.59), encoded by WP_045098624.1.
- H+ + NADH + Trans-Dodec-2-enoyl-[acyl-carrier protein] → Dodecanoyl-ACP (n-C12:0ACP) + NAD+ in the cytosol. Enoyl-[acyl-carrier-protein] reductase (NADH) (n-C12:0) (EC 2.3.1.-), encoded by WP_045099781.1 or WP_045100042.1 or WP_045100213.1.
- Dodecanoyl-ACP (n-C12:0ACP) + H+ + Malonyl-[acyl-carrier protein] → 3-Oxotetradecanoyl-[acyl-carrier protein] + Acyl carrier protein + CO2 in the cytosol. 3-oxoacyl-[acyl-carrier-protein] synthase (n-C14:0) (EC 2.3.1.86), encoded by WP_045098346.1 or WP_045099334.1.
- 3-Oxotetradecanoyl-[acyl-carrier protein] + H+ + NADPH ⇌ (R)-3-Hydroxytetradecanoyl-[acyl-carrier protein] + NADP+ in the cytosol. 3-oxoacyl-[acyl-carrier-protein] reductase (n-C14:0) (EC 2.3.1.86), encoded by WP_045098219.1 or WP_045098220.1 or WP_045099336.1.
- (R)-3-Hydroxytetradecanoyl-[acyl-carrier protein] → H2O + Trans-Tetradec-2-enoyl-[acyl-carrier protein] in the cytosol. 3-hydroxyacyl-[acyl-carrier-protein] dehydratase (n-C14:0) (EC 4.2.1.59), encoded by WP_045098624.1.
- H+ + NADH + Trans-Tetradec-2-enoyl-[acyl-carrier protein] → Myristoyl-ACP (n-C14:0ACP) + NAD+ in the cytosol. Enoyl-[acyl-carrier-protein] reductase (NADH) (n-C14:0) (EC 2.3.1.-), encoded by WP_045099781.1 or WP_045100042.1 or WP_045100213.1.
- H+ + Malonyl-[acyl-carrier protein] + Myristoyl-ACP (n-C14:0ACP) → 3-Oxohexadecanoyl-[acyl-carrier protein] + Acyl carrier protein + CO2 in the cytosol. 3-oxoacyl-[acyl-carrier-protein] synthase (n-C16:0) (EC 2.3.1.86), encoded by WP_045098346.1 or WP_045099334.1.
- 3-Oxohexadecanoyl-[acyl-carrier protein] + H+ + NADPH ⇌ R-3-hydroxypalmitoyl-[acyl-carrier protein] + NADP+ in the cytosol. 3-oxoacyl-[acyl-carrier-protein] reductase (n-C16:0) (EC 2.3.1.86), encoded by WP_045098219.1 or WP_045098220.1 or WP_045099336.1.
- R-3-hydroxypalmitoyl-[acyl-carrier protein] → H2O + Trans-Hexadec-2-enoyl-[acyl-carrier protein] in the cytosol. 3-hydroxyacyl-[acyl-carrier-protein] dehydratase (n-C16:0) (EC 4.2.1.59), encoded by WP_045098624.1.
- H+ + NADH + Trans-Hexadec-2-enoyl-[acyl-carrier protein] → NAD+ + Palmitoyl-ACP (n-C16:0ACP) in the cytosol. Enoyl-[acyl-carrier-protein] reductase (NADH) (n-C16:0) (EC 1.3.1.9), encoded by WP_045099781.1 or WP_045100042.1 or WP_045100213.1.
- H+ + Malonyl-[acyl-carrier protein] + Palmitoyl-ACP (n-C16:0ACP) → 3-Oxooctadecanoyl-[acyl-carrier protein] + Acyl carrier protein + CO2 in the cytosol. 3-oxoacyl-[acyl-carrier-protein] synthase (n-C18:0) (EC 2.3.1.41), encoded by WP_045098346.1 or WP_045099334.1.
- 3-Oxooctadecanoyl-[acyl-carrier protein] + H+ + NADPH ⇌ (R)-3-Hydroxyoctadecanoyl-[acyl-carrier protein] + NADP+ in the cytosol. 3-oxoacyl-[acyl-carrier-protein] reductase (n-C18:0) (EC 1.1.1.100), encoded by WP_045098219.1 or WP_045098220.1 or WP_045099336.1.
- (R)-3-Hydroxyoctadecanoyl-[acyl-carrier protein] → H2O + Trans-octadec-2-enoyl-[acyl-carrier protein] in the cytosol. 3-hydroxyacyl-[acyl-carrier-protein] dehydratase (n-C18:0) (EC 4.2.1.61), encoded by WP_045098624.1.
- H+ + NADH + Trans-octadec-2-enoyl-[acyl-carrier protein] → NAD+ + Octadecanoyl-ACP (n-C18:0ACP) in the cytosol. Enoyl-[acyl-carrier-protein] reductase (NADH) (n-C18:0) (EC 1.3.1.9), encoded by WP_045099781.1 or WP_045100042.1 or WP_045100213.1.
- H+ + NADPH + Trans-octadec-2-enoyl-[acyl-carrier protein] → NADP+ + Octadecanoyl-ACP (n-C18:0ACP) in the cytosol. Enoyl-[acyl-carrier-protein] reductase (NADPH) (n-C18:0) (EC 1.3.1.10), encoded by WP_045099781.1 or WP_045100042.1.
- Acyl carrier protein + ATP + Tetradecanoate (n-C14:0) → AMP + Myristoyl-ACP (n-C14:0ACP) + Diphosphate in the cytosol. Acyl-[acyl-carrier-protein] synthetase (n-C14:0) (EC 6.2.1.20), encoded by WP_045098993.1 or WP_045100745.1 or (WP_045099335.1 and WP_045100745.1).
- Acyl carrier protein + ATP + Tetradecenoate (n-C14:1) → AMP + Diphosphate + Cis-tetradec-7-enoyl-[acyl-carrier protein] (n-C14:1) in the cytosol. Acyl-[acyl-carrier-protein] synthetase  (n-C14:1) (EC 6.2.1.20), encoded by WP_045098993.1 or WP_045100745.1 or (WP_045099335.1 and WP_045100745.1).
- H+ + Malonyl-[acyl-carrier protein] + Cis-tetradec-7-enoyl-[acyl-carrier protein] (n-C14:1) → 3-oxo-cis-palm-9-eoyl-[acyl-carrier protein] + Acyl carrier protein + CO2 in the cytosol. 3-oxoacyl-[acyl-carrier-protein] synthase (n-C16:1) (EC 2.3.1.41), encoded by WP_045098346.1.
- 3-oxo-cis-palm-9-eoyl-[acyl-carrier protein] + H+ + NADPH → (R)-3-hydroxy-cis-palm-9-eoyl-[acyl-carrier protein] + NADP+ in the cytosol. 3-oxoacyl-[acyl-carrier-protein] reductase (n-C16:1) (EC 1.1.1.100), encoded by WP_045098219.1 or WP_045098220.1 or WP_045099336.1.
- (R)-3-hydroxy-cis-palm-9-eoyl-[acyl-carrier protein] → H2O + Trans-3-cis-9-palmitoleoyl-[acyl-carrier protein] in the cytosol. 3-hydroxyacyl-[acyl-carrier-protein] dehydratase (n-C16:1) (EC 4.2.1.61), encoded by WP_045098624.1.
- H+ + NADH + Trans-3-cis-9-palmitoleoyl-[acyl-carrier protein] → Cis-hexadec-9-enoyl-[acyl-carrier protein] (n-C16:1) + NAD+ in the cytosol. Enoyl-[acyl-carrier-protein] reductase (NADH) (n-C16:1) (EC 1.3.1.9), encoded by WP_045099781.1 or WP_045100042.1 or WP_045100213.1.
- H+ + Cis-hexadec-9-enoyl-[acyl-carrier protein] (n-C16:1) + Malonyl-[acyl-carrier protein] → 3-oxo-cis-vacc-11-enoyl-[acyl-carrier protein] + Acyl carrier protein + CO2 in the cytosol. 3-oxoacyl-[acyl-carrier-protein] synthase (n-C18:1) (EC 2.3.1.179), encoded by WP_045098346.1 or WP_045099334.1.
- 3-oxo-cis-vacc-11-enoyl-[acyl-carrier protein] + H+ + NADPH → (R)-3-hydroxy-cis-vacc-11-enoyl-[acyl-carrier protein] + NADP+ in the cytosol. 3-oxoacyl-[acyl-carrier-protein] reductase (n-C18:1) (EC 1.1.1.100), encoded by WP_045098219.1 or WP_045098220.1 or WP_045099336.1.
- (R)-3-hydroxy-cis-vacc-11-enoyl-[acyl-carrier protein] → H2O + Trans-3-cis-11-vacceoyl-[acyl-carrier protein] in the cytosol. 3-hydroxyacyl-[acyl-carrier-protein] dehydratase (n-C18:1) (EC 4.2.1.61), encoded by WP_045098624.1.
- H+ + NADH + Trans-3-cis-11-vacceoyl-[acyl-carrier protein] → NAD+ + Cis-octadec-11-enoyl-[acyl-carrier protein] (n-C18:1) in the cytosol. Enoyl-[acyl-carrier-protein] reductase (NADH) (n-C18:1) (EC 1.3.1.9), encoded by WP_045099781.1 or WP_045100042.1 or WP_045100213.1.
- H+ + NADPH + Trans-3-cis-11-vacceoyl-[acyl-carrier protein] → NADP+ + Cis-octadec-11-enoyl-[acyl-carrier protein] (n-C18:1) in the cytosol. Enoyl-[acyl-carrier-protein] reductase (NADPH) (n-C18:1) (EC 1.3.1.10), encoded by WP_045099781.1 or WP_045100042.1.
- Acyl carrier protein + ATP + Hexadecanoate (n-C16:0) → AMP + Palmitoyl-ACP (n-C16:0ACP) + Diphosphate in the cytosol. Acyl-[acyl-carrier-protein] synthetase  (n-C16:0) (EC 6.2.1.20), encoded by WP_045098993.1 or WP_045100745.1 or (WP_045099335.1 and WP_045100745.1).
- Acyl carrier protein + ATP + Hexadecenoate (n-C16:1) → AMP + Cis-hexadec-9-enoyl-[acyl-carrier protein] (n-C16:1) + Diphosphate in the cytosol. Acyl-[acyl-carrier-protein] synthetase  (n-C16:1), encoded by WP_045098993.1 or WP_045100745.1 or (WP_045099335.1 and WP_045100745.1).
- Acyl carrier protein + ATP + Octadecenoate (n-C18:1) → AMP + Cis-octadec-11-enoyl-[acyl-carrier protein] (n-C18:1) + Diphosphate in the cytosol. Acyl-[acyl-carrier-protein] synthetase  (n-C18:1), encoded by WP_045098993.1 or WP_045100745.1 or (WP_045099335.1 and WP_045100745.1).
- Acyl carrier protein + ATP + Octadecanoate (n-C18:0) → AMP + Octadecanoyl-ACP (n-C18:0ACP) + Diphosphate in the cytosol. Acyl-[acyl-carrier-protein] synthetase  (n-C18:0) (EC 6.2.1.20), encoded by WP_045098993.1 or (WP_045099335.1 and WP_045100745.1).
- Acyl carrier protein + ATP + Dodecanoate (n-C12:0) → AMP + Dodecanoyl-ACP (n-C12:0ACP) + Diphosphate in the cytosol. Acyl-[acyl-carrier-protein] synthetase  (n-C12:0) (EC 6.2.1.), encoded by WP_045098993.1 or (WP_045099335.1 and WP_045100745.1).
- Acyl carrier protein + ATP + Decanoate (n-C10:0) → AMP + Decanoyl-ACP (n-C10:0ACP) + Diphosphate in the cytosol. Acyl-[acyl-carrier-protein] synthetase  (n-C10:0) (EC 6.2.1.20), encoded by WP_045098993.1 or (WP_045099335.1 and WP_045100745.1).
- Decanoyl-ACP (n-C10:0ACP) + H2O → Acyl carrier protein + Decanoate (n-C10:0) + H+ in the cytosol. Fatty-acyl-ACP hydrolase (EC 3.1.2.21), no gene assigned.
- Acyl carrier protein + ATP + Octanoate (n-C8:0) → AMP + Octanoyl-ACP (n-C8:0ACP) + Diphosphate in the cytosol. Acyl-[acyl-carrier-protein] synthetase  (n-C8:0) (EC 6.2.1.), encoded by WP_045098993.1 or (WP_045099335.1 and WP_045100745.1).
- H+ + NADPH + Trans-3-cis-9-palmitoleoyl-[acyl-carrier protein] → Cis-hexadec-9-enoyl-[acyl-carrier protein] (n-C16:1) + NADP+ in the cytosol. Enoyl-[acyl-carrier-protein] reductase (NADPH) (n-C16:1) (EC 1.3.1.10), encoded by WP_045099781.1 or WP_045100042.1.
- H+ + NADPH + Trans-Hexadec-2-enoyl-[acyl-carrier protein] → NADP+ + Palmitoyl-ACP (n-C16:0ACP) in the cytosol. Enoyl-[acyl-carrier-protein] reductase (NADPH) (n-C16:0) (EC 1.3.1.10), encoded by WP_045099781.1 or WP_045100042.1.
- H+ + NADPH + Trans-Tetradec-2-enoyl-[acyl-carrier protein] → Myristoyl-ACP (n-C14:0ACP) + NADP+ in the cytosol. Enoyl-[acyl-carrier-protein] reductase (NADPH) (n-C14:0) (EC 2.3.1.86), encoded by WP_045099781.1 or WP_045100042.1.
- H+ + NADPH + Trans-Dodec-2-enoyl-[acyl-carrier protein] → Dodecanoyl-ACP (n-C12:0ACP) + NADP+ in the cytosol. Enoyl-[acyl-carrier-protein] reductase (NADPH) (n-C12:0) (EC 2.3.1.86), encoded by WP_045099781.1 or WP_045100042.1.
- H+ + NADPH + Trans-Dec-2-enoyl-[acyl-carrier protein] → Decanoyl-ACP (n-C10:0ACP) + NADP+ in the cytosol. Enoyl-[acyl-carrier-protein] reductase (NADPH) (n-C10:0) (EC 2.3.1.86), encoded by WP_045099781.1 or WP_045100042.1.
- Trans-Dec-2-enoyl-[acyl-carrier protein] ⇌ Cis-dec-3-enoyl-[acyl-carrier protein] (n-C10:1) in the cytosol. Trans-2-decenoyl-ACP isomerase, encoded by WP_045098624.1.
- Cis-dec-3-enoyl-[acyl-carrier protein] (n-C10:1) + H+ + Malonyl-[acyl-carrier protein] → 3-oxo-cis-dodec-5-enoyl-[acyl-carrier protein] + Acyl carrier protein + CO2 in the cytosol. 3-oxoacyl-[acyl-carrier-protein] synthase (n-C12:1) (EC 2.3.1.41), encoded by WP_045098346.1.
- 3-oxo-cis-dodec-5-enoyl-[acyl-carrier protein] + H+ + NADPH → (R)-3-hydroxy-cis-dodec-5-enoyl-[acyl-carrier protein] + NADP+ in the cytosol. 3-oxoacyl-[acyl-carrier-protein] reductase (n-C12:1) (EC 1.1.1.100), encoded by WP_045098219.1 or WP_045098220.1 or WP_045099336.1.
- (R)-3-hydroxy-cis-dodec-5-enoyl-[acyl-carrier protein] → H2O + Trans-3-cis-5-dodecenoyl-[acyl-carrier protein] in the cytosol. 3-hydroxyacyl-[acyl-carrier-protein] dehydratase (n-C12:1) (EC 4.2.1.61), encoded by WP_045098624.1.
- H+ + NADH + Trans-3-cis-5-dodecenoyl-[acyl-carrier protein] → Cis-dodec-5-enoyl-[acyl-carrier protein] (n-C12:1) + NAD+ in the cytosol. Enoyl-[acyl-carrier-protein] reductase (NADH) (n-C12:1) (EC 1.3.1.9), encoded by WP_045099781.1 or WP_045100042.1 or WP_045100213.1.
- Cis-dodec-5-enoyl-[acyl-carrier protein] (n-C12:1) + H+ + Malonyl-[acyl-carrier protein] → 3-oxo-cis-myristol-7-eoyl-[acyl-carrier protein] + Acyl carrier protein + CO2 in the cytosol. 3-oxoacyl-[acyl-carrier-protein] synthase (n-C14:1) (EC 2.3.1.41), encoded by WP_045098346.1.
- 3-oxo-cis-myristol-7-eoyl-[acyl-carrier protein] + H+ + NADPH → (R)-3-hydroxy-cis-myristol-7-eoyl-[acyl-carrier protein] + NADP+ in the cytosol. 3-oxoacyl-[acyl-carrier-protein] reductase (n-C14:1) (EC 1.1.1.100), encoded by WP_045098219.1 or WP_045098220.1 or WP_045099336.1.
- (R)-3-hydroxy-cis-myristol-7-eoyl-[acyl-carrier protein] → H2O + Trans-3-cis-7-myristoleoyl-[acyl-carrier protein] in the cytosol. 3-hydroxyacyl-[acyl-carrier-protein] dehydratase (n-C14:1) (EC 4.2.1.61), encoded by WP_045098624.1.
- H+ + NADH + Trans-3-cis-7-myristoleoyl-[acyl-carrier protein] → NAD+ + Cis-tetradec-7-enoyl-[acyl-carrier protein] (n-C14:1) in the cytosol. Enoyl-[acyl-carrier-protein] reductase (NADH) (n-C14:1) (EC 1.3.1.9), encoded by WP_045099781.1 or WP_045100042.1 or WP_045100213.1.
- H+ + NADPH + Trans-3-cis-7-myristoleoyl-[acyl-carrier protein] → NADP+ + Cis-tetradec-7-enoyl-[acyl-carrier protein] (n-C14:1) in the cytosol. Enoyl-[acyl-carrier-protein] reductase (NADPH) (n-C14:1) (EC 1.3.1.10), encoded by WP_045099781.1 or WP_045100042.1.
- H+ + NADPH + Trans-3-cis-5-dodecenoyl-[acyl-carrier protein] → Cis-dodec-5-enoyl-[acyl-carrier protein] (n-C12:1) + NADP+ in the cytosol. Enoyl-[acyl-carrier-protein] reductase (NADPH) (n-C12:1) (EC 1.3.1.10), encoded by WP_045099781.1 or WP_045100042.1.
- H+ + NADPH + Trans-Oct-2-enoyl-[acyl-carrier protein] → NADP+ + Octanoyl-ACP (n-C8:0ACP) in the cytosol. Enoyl-[acyl-carrier-protein] reductase (NADPH) (n-C8:0) (EC 2.3.1.86), encoded by WP_045099781.1 or WP_045100042.1.
- H+ + NADPH + Trans-Hex-2-enoyl-[acyl-carrier protein] → Hexanoyl-ACP (n-C6:0ACP) + NADP+ in the cytosol. Enoyl-[acyl-carrier-protein] reductase (NADPH) (n-C6:0) (EC 2.3.1.86), encoded by WP_045099781.1 or WP_045100042.1.
- But-2-enoyl-[acyl-carrier protein] + H+ + NADPH → Butyryl-ACP (n-C4:0ACP) + NADP+ in the cytosol. Enoyl-[acyl-carrier-protein] reductase (NADPH) (n-C4:0) (EC 2.3.1.86), encoded by WP_045099781.1 or WP_045100042.1.
- 2 D-Alanine + ATP ⇌ ADP + D-Alanyl-D-alanine + H+ + Phosphate in the cytosol. D-alanine-D-alanine ligase (reversible) (EC 6.3.2.4), encoded by WP_045098233.1.
- D-Alanyl-D-alanine + ATP + UDP-N-acetylmuramoyl-L-alanyl-D-gamma-glutamyl-meso-2,6-diaminopimelate → ADP + H+ + Phosphate + UDP-N-acetylmuramoyl-L-alanyl-D-glutamyl-meso-2,6-diaminopimeloyl-D-alanyl-D-alanine in the cytosol. UDP-N-acetylmuramoyl-L-alanyl-D-glutamyl-meso-2,6-diaminopimeloyl-D-alanyl-D-alanine synthetase (EC 6.3.2.10), encoded by WP_045098227.1.
- Undecaprenyl phosphate + UDP-N-acetylmuramoyl-L-alanyl-D-glutamyl-meso-2,6-diaminopimeloyl-D-alanyl-D-alanine → Undecaprenyl-diphospho-N-acetylmuramoyl-L-alanyl-D-glutamyl-meso-2,6-diaminopimeloyl-D-alanyl-D-alanine + UMP in the cytosol. Phospho-N-acetylmuramoyl-pentapeptide-transferase (meso-2,6-diaminopimelate) (EC 2.7.8.13), encoded by WP_045098228.1.
- UDP-N-acetyl-D-glucosamine + Undecaprenyl-diphospho-N-acetylmuramoyl-L-alanyl-D-glutamyl-meso-2,6-diaminopimeloyl-D-alanyl-D-alanine → H+ + Undecaprenyl-diphospho-N-acetylmuramoyl-(N-acetylglucosamine)-L-ala-D-glu-meso-2,6-diaminopimeloyl-D-ala-D-ala + UDP in the cytosol. UDP-N-acetylglucosamine-N-acetylmuramyl-(pentapeptide)pyrophosphoryl-undecaprenol N-acetylglucosamine transferase (EC 2.4.1.227), encoded by WP_045099616.1.
- ATP [cytosol] + CoA [cytosol] + Decanoate (n-C10:0) [periplasm] + H+ [periplasm] → AMP [cytosol] + Decanoyl-CoA (n-C10:0CoA) [cytosol] + H+ [cytosol] + Diphosphate [cytosol]. Fatty-acid-CoA ligase (decanoate transport via vectoral Co-A coupling), encoded by WP_045099140.1.
- ATP [cytosol] + CoA [cytosol] + Dodecanoate (n-C12:0) [periplasm] + H+ [periplasm] → AMP [cytosol] + Dodecanoyl-CoA (n-C12:0CoA) [cytosol] + H+ [cytosol] + Diphosphate [cytosol]. Fatty-acid-CoA ligase (dodecanoate transport via vectoral Co-A coupling), encoded by WP_045099140.1.
- ATP [cytosol] + CoA [cytosol] + H+ [periplasm] + Tetradecanoate (n-C14:0) [periplasm] → AMP [cytosol] + H+ [cytosol] + Diphosphate [cytosol] + Tetradecanoyl-CoA (n-C14:0CoA) [cytosol]. Fatty-acid-CoA ligase (tetradecanoate transport via vectoral Co-A coupling), encoded by WP_045099140.1.
- H2O + Tetradecanoyl-CoA (n-C14:0CoA) → CoA + H+ + Tetradecanoate (n-C14:0) in the cytosol. Fatty-acid-CoA thioesterase (tetradecanoate) (EC 3.1.2.2), encoded by WP_045100482.1.
- ATP [cytosol] + CoA [cytosol] + H+ [periplasm] + Tetradecenoate (n-C14:1) [periplasm] → AMP [cytosol] + H+ [cytosol] + Diphosphate [cytosol] + Tetradecenoyl-CoA (n-C14:1CoA) [cytosol]. Fatty-acid-CoA ligase (tetradecenoate transport via vectoral Co-A coupling), encoded by WP_045099140.1.
- ATP [cytosol] + CoA [cytosol] + H+ [periplasm] + Hexadecanoate (n-C16:0) [periplasm] → AMP [cytosol] + H+ [cytosol] + Palmitoyl-CoA (n-C16:0CoA) [cytosol] + Diphosphate [cytosol]. Fatty-acid-CoA ligase (hexadecanoate transport via vectoral Co-A coupling), encoded by WP_045099140.1.
- H2O + Palmitoyl-CoA (n-C16:0CoA) → CoA + H+ + Hexadecanoate (n-C16:0) in the cytosol. Fatty-acid-CoA thioesterase (hexadecanoate) (EC 3.1.2.22), encoded by WP_045100482.1.
- ATP [cytosol] + CoA [cytosol] + H+ [periplasm] + Hexadecenoate (n-C16:1) [periplasm] → AMP [cytosol] + H+ [cytosol] + Hexadecenoyl-CoA (n-C16:1CoA) [cytosol] + Diphosphate [cytosol]. Fatty-acid-CoA ligase (hexadecenoate transport via vectoral Co-A coupling), encoded by WP_045099140.1.
- H2O + Hexadecenoyl-CoA (n-C16:1CoA) → CoA + H+ + Hexadecenoate (n-C16:1) in the cytosol. Fatty-acid-CoA thioesterase (hexadecenoate), encoded by WP_045100482.1.
- ATP [cytosol] + CoA [cytosol] + H+ [periplasm] + Octadecanoate (n-C18:0) [periplasm] → AMP [cytosol] + H+ [cytosol] + Diphosphate [cytosol] + Stearoyl-CoA (n-C18:0CoA) [cytosol]. Fatty-acid-CoA ligase (octadecanoate transport via vectoral Co-A coupling), encoded by WP_045099140.1.
- ATP [cytosol] + CoA [cytosol] + H+ [periplasm] + Octadecenoate (n-C18:1) [periplasm] → AMP [cytosol] + H+ [cytosol] + Octadecenoyl-CoA (n-C18:1CoA) [cytosol] + Diphosphate [cytosol]. Fatty-acid-CoA ligase (octadecenoate transport via vectoral Co-A coupling), encoded by WP_045099140.1.
- ATP [cytosol] + CoA [cytosol] + H+ [periplasm] + Hexanoate (n-C6:0) [periplasm] → AMP [cytosol] + H+ [cytosol] + Hexanoyl-CoA (n-C6:0CoA) [cytosol] + Diphosphate [cytosol]. Fatty-acid-CoA ligase (hexanoate transport via vectoral Co-A coupling), encoded by WP_045099140.1.
- ATP [cytosol] + CoA [cytosol] + H+ [periplasm] + Octanoate (n-C8:0) [periplasm] → AMP [cytosol] + H+ [cytosol] + Octanoyl-CoA (n-C8:0CoA) [cytosol] + Diphosphate [cytosol]. Fatty-acid-CoA ligase (octanoate transport via vectoral Co-A coupling), encoded by WP_045099140.1.
- H2O + Octanoyl-CoA (n-C8:0CoA) → CoA + H+ + Octanoate (n-C8:0) in the cytosol. Fatty-acid-CoA thioesterase (octanoate), no gene assigned.
- Acetyl-CoA + D-Glucosamine 1-phosphate → N-Acetyl-D-glucosamine 1-phosphate + CoA + H+ in the cytosol. Glucosamine-1-phosphate N-acetyltransferase (EC 2.3.1.157), encoded by WP_045098066.1.
- N-Acetyl-D-glucosamine 1-phosphate + H+ + UTP → Diphosphate + UDP-N-acetyl-D-glucosamine in the cytosol. UDP-N-acetylglucosamine diphosphorylase (EC 2.7.7.23), encoded by WP_045098066.1.
- Phosphoenolpyruvate + UDP-N-acetyl-D-glucosamine → Phosphate + UDP-N-acetyl-3-O-(1-carboxyvinyl)-D-glucosamine in the cytosol. UDP-N-acetylglucosamine 1-carboxyvinyltransferase (EC 2.5.1.7), encoded by WP_045098949.1.
- H+ + NADPH + UDP-N-acetyl-3-O-(1-carboxyvinyl)-D-glucosamine → NADP+ + UDP-N-acetylmuramate in the cytosol. UDP-N-acetylenolpyruvoylglucosamine reductase (EC 1.3.1.98), encoded by WP_045098232.1.
- L-Alanine + ATP + UDP-N-acetylmuramate → ADP + H+ + Phosphate + UDP-N-acetylmuramoyl-L-alanine in the cytosol. UDP-N-acetylmuramoyl-L-alanine synthetase (EC 6.3.2.8), encoded by WP_045098231.1.
- ATP + D-Glutamate + UDP-N-acetylmuramoyl-L-alanine → ADP + H+ + Phosphate + UDP-N-acetylmuramoyl-L-alanyl-D-glutamate in the cytosol. UDP-N-acetylmuramoyl-L-alanyl-D-glutamate synthetase (EC 6.3.2.9), encoded by WP_045098229.1.
- Meso-2,6-Diaminoheptanedioate + ATP + UDP-N-acetylmuramoyl-L-alanyl-D-glutamate → ADP + H+ + Phosphate + UDP-N-acetylmuramoyl-L-alanyl-D-gamma-glutamyl-meso-2,6-diaminopimelate in the cytosol. UDP-N-acetylmuramoyl-L-alanyl-D-glutamyl-meso-2,6-diaminopimelate synthetase (EC 6.3.2.13), encoded by WP_045098880.1.
- CTP + D-Glucose 1-phosphate + H+ ⇌ Diphosphate + CDP-glucose in the cytosol. Alpha-D-glucose cytidylyltransferase (EC 2.7.7.33), encoded by WP_045100404.1.
- CDP-glucose → H2O + CDP-4-dehydro-6-deoxy-D-glucose in the cytosol. CDP glucose 4 6 dehydratase (EC 4.2.1.45), no gene assigned.
- H+ + NADH + CDP-4-dehydro-6-deoxy-D-glucose → H2O + NAD+ + CDP-4-dehydro-3-6-dideoxy-D-glucose in the cytosol. CDP 4 dehydro 6 deoxyglucose reductase, no gene assigned.
- H+ + NADH + CDP-4-dehydro-3-6-dideoxy-D-glucose → NAD+ + CDP-abequose in the cytosol. CDP abequose synthase, no gene assigned.
- DTTP + D-Glucose 1-phosphate + H+ → DTDPglucose + Diphosphate in the cytosol. Glucose-1-phosphate thymidylyltransferase (EC 2.7.7.24), encoded by WP_045100251.1 or WP_045100404.1.
- DTDPglucose → DTDP-4-dehydro-6-deoxy-D-glucose + H2O in the cytosol. DTDPglucose 4,6-dehydratase (EC 4.2.1.46), encoded by WP_045097979.1 or WP_045098954.1 or WP_045100252.1 or WP_045100417.1.
- DTDP-4-dehydro-6-deoxy-D-glucose → DTDP-4-dehydro-6-deoxy-L-mannose in the cytosol. DTDP-4-dehydrorhamnose 3,5-epimerase (EC 5.1.3.13), encoded by WP_045099656.1.
- DTDP-4-dehydro-6-deoxy-L-mannose + H+ + NADPH → DTDP-L-rhamnose + NADP+ in the cytosol. DTDP-4-dehydrorhamnose reductase (EC 1.1.1.133), encoded by WP_045099657.1.
- D-Glucose 1-phosphate + H+ + UTP → Diphosphate + UDPglucose in the cytosol. UTP-glucose-1-phosphate uridylyltransferase (irreversible) (EC 2.7.7.9), encoded by WP_045098888.1.
- H2O + 2 NAD+ + UDPglucose → 3 H+ + 2 NADH + UDP-D-glucuronate in the cytosol. UDPglucose 6-dehydrogenase (EC 1.1.1.22), encoded by WP_045100587.1.
- D-Fructose 6-phosphate + L-Glutamine → D-Glucosamine 6-phosphate + L-Glutamate in the cytosol. Glutamine-fructose-6-phosphate transaminase (EC 2.6.1.16), encoded by WP_045098108.1.
- D-Glucosamine 1-phosphate ⇌ D-Glucosamine 6-phosphate in the cytosol. Phosphoglucosamine mutase (EC 5.4.2.10), encoded by WP_045098152.1.
- D-Glutamate ⇌ L-Glutamate in the cytosol. Glutamate racemase (EC 5.1.1.3), encoded by WP_045100757.1.
- GDP + H+ + D-Mannose 1-phosphate → GDP-D-mannose + Phosphate in the cytosol. Mannose-1-phosphate guanylyltransferase (GDP) (EC 2.7.7.22), encoded by WP_045099662.1 or WP_045100236.1.
- H2O + 1D-myo-Inositol 1-phosphate → Myo-Inositol + Phosphate in the cytosol. Myo-inositol 1-phosphatase (EC 3.1.3.25), encoded by WP_045098870.1.
- Acetyl-CoA + Undecaprenyl diphosphate galactose-rhamnose-mannose-abequose → CoA + Undecaprenyl diphosphate galactose-rhamnose-mannose-abequose-acetyl in the cytosol. O-antigen Acetyl-Transferase, no gene assigned.
- H2O + Undecaprenyl diphosphate → H+ + Phosphate + Undecaprenyl phosphate in the cytosol. Undecaprenyl-diphosphatase, encoded by WP_045098046.1.

Subsystem: Cell Envelope Biosynthesis